One subsystem of AGORA2 Selenomonas flueggei ATCC 43531, a genome-scale metabolic model of Selenomonas flueggei ATCC 43531, version 2.01: 12 reactions and 13 genes.

1. Carbamoyl-Phosphate Synthase (Glutamine-Hydrolysing), EC 6.3.5.5
   2 ATP + L-glutamine + H2O + Bicarbonate -> 2 ADP + Carbamoyl phosphate + L-glutamate + 2 H+ + phosphate  (cytosol)
   Genes: HMPREF0908_RS01215 and HMPREF0908_RS01220
   Rhea 18636; KEGG R00575; MetaNetX MNXR96485

2. aspartate carbamoyltransferase, EC 2.1.3.2
   L-aspartate + Carbamoyl phosphate -> N-Carbamoyl-L-aspartate + H+ + phosphate  (cytosol)
   Genes: HMPREF0908_RS01230
   Rhea 20016; KEGG R01397; MetaNetX MNXR96080

3. Dihydroorotase, EC 3.5.2.3
   (S)-dihydroorotate + H2O <-> N-Carbamoyl-L-aspartate + H+  (cytosol)
   Genes: HMPREF0908_RS01225
   Rhea 24299; KEGG R01993; MetaNetX MNXR97428

4. CTP Synthase (Glutamine), EC 6.3.4.2
   ATP + L-glutamine + H2O + UTP -> ADP + CTP + L-glutamate + 2 H+ + phosphate  (cytosol)
   Genes: HMPREF0908_RS02220
   Rhea 26429; KEGG R00573; MetaNetX MNXR96945

5. dihydoorotic acid dehydrogenase (quinone8), EC 1.3.5.2
   (S)-dihydroorotate + Ubiquinone-8 -> Orotate + Ubiquinol-8  (cytosol)
   Genes: HMPREF0908_RS01205 and HMPREF0908_RS01210
   MetaNetX MNXR68704

6. Orotidine-5-phosphate pyrophosphate phosphoribosyltransferase, EC 2.4.2.10
   Orotate + 5-Phospho-alpha-D-ribose 1-diphosphate -> Orotidine 5-phosphate + Diphosphate  (cytosol)
   Genes: HMPREF0908_RS00110
   MetaNetX MNXR69599

7. Orotidine-5-Phosphate Decarboxylase, EC 4.1.1.23
   H+ + Orotidine 5-phosphate -> CO2 + UMP  (cytosol)
   Genes: HMPREF0908_RS00105
   Rhea 11599; KEGG R00965; MetaNetX MNXR102190

8. dihydroorotic acid (menaquinone-8), EC 1.3.5.2
   (S)-dihydroorotate + Menaquinone 8 -> Menaquinol 8 + Orotate  (cytosol)
   Genes: HMPREF0908_RS01210 and HMPREF0908_RS01205
   MetaNetX MNXR26702

9. Uridine Kinase (ATP:Uridine), EC 2.7.1.213, 2.7.1.48
   ATP + Uridine -> ADP + H+ + UMP  (cytosol)
   Genes: HMPREF0908_RS00650
   KEGG R00964; MetaNetX MNXR105162

10. uridine kinase (GTP:Uridine), EC 2.7.1.48
   GTP + Uridine -> GDP + H+ + UMP  (cytosol)
   Genes: HMPREF0908_RS00650
   KEGG R00968; MetaNetX MNXR105163

11. uridine kinase (ITP:Uridine), EC 2.7.1.48
   ITP(3-) + Uridine -> H+ + IDP(3-) + UMP  (cytosol)
   Genes: HMPREF0908_RS00650
   KEGG R00970; MetaNetX MNXR105164

12. yUMP synthetase, EC 4.2.1.70
   alpha-D-Ribose 5-phosphate + uracil <-> H2O + Pseudouridine 5-phosphate  (cytosol)
   Genes: (HMPREF0908_RS02515 and HMPREF0908_RS07910) or unknown genes and HMPREF0908_RS07625 and unknown genes
   MetaNetX MNXR70083

Subsystem: Pyrimidine synthesis